Thiamine metabolism - Bartonella alsatica
KEGG pathway bals00730
Organism: Bartonella alsatica (Prokaryotes > Bacteria > Alphaproteobacteria > Bartonella)
Genes are placed on KEGG's reference pathway by orthology. The organism may not use every step.
Class: Metabolism > Metabolism of cofactors and vitamins

[Thiamine biosynthesis, prokaryotes, AIR (+ DXP/glycine) => TMP/TPP (module M00895, partly present)]
Step 1: Sulfur-carrier protein => Adenylyl-[sulfur-carrier protein]. Reaction R07459. No gene is listed for this step.
Step 2: Adenylyl-[sulfur-carrier protein] => Thiocarboxy-[sulfur-carrier protein]. Reaction R07461. No gene is listed for this step.
Step 3: New starting compound: Glycine => Iminoglycine. Glycine + Oxygen <=> Iminoglycine + Hydrogen peroxide (R07463, EC 1.4.3.19). Catalysed by glycine oxidase: thiO (HWV54_05910).
Step 4: 1-Deoxy-D-xylulose 5-phosphate + Iminoglycine + Thiocarboxy-[sulfur-carrier protein] => 2-[(2R,5Z)-2-Carboxy-4-methylthiazol-5(2H)-ylidene]ethyl phosphate. 1-Deoxy-D-xylulose 5-phosphate + Iminoglycine + Thiocarboxy-[sulfur-carrier protein] <=> 2-[(2R,5Z)-2-Carboxy-4-methylthiazol-5(2H)-ylidene]ethyl phosphate + Sulfur-carrier protein + 2 H2O (R10247, EC 2.8.1.10). Catalysed by thiazole synthase: HWV54_05900.
Step 5: 2-[(2R,5Z)-2-Carboxy-4-methylthiazol-5(2H)-ylidene]ethyl phosphate => 2-(2-Carboxy-4-methylthiazol-5-yl)ethyl phosphate. Reaction R09977. No gene is listed for this step.
Step 6: New starting compound: Aminoimidazole ribotide => 4-Amino-2-methyl-5-(phosphooxymethyl)pyrimidine. Aminoimidazole ribotide + S-Adenosyl-L-methionine <=> 4-Amino-2-methyl-5-(phosphooxymethyl)pyrimidine + 5'-Deoxyadenosine + L-Methionine + Formate + CO (R03472, EC 4.1.99.17). Catalysed by phosphomethylpyrimidine synthase: thiC (HWV54_05915).
Step 7: 4-Amino-2-methyl-5-(phosphooxymethyl)pyrimidine => 4-Amino-5-hydroxymethyl-2-methylpyrimidine diphosphate. ATP + 4-Amino-2-methyl-5-(phosphooxymethyl)pyrimidine <=> ADP + 4-Amino-5-hydroxymethyl-2-methylpyrimidine diphosphate (R04509, EC 2.7.4.7). Catalysed by hydroxymethylpyrimidine/phosphomethylpyrimidine kinase: thiD (HWV54_03760), HWV54_05890.
Step 8: 4-Amino-5-hydroxymethyl-2-methylpyrimidine diphosphate + 2-(2-Carboxy-4-methylthiazol-5-yl)ethyl phosphate => Thiamin monophosphate. 4-Amino-5-hydroxymethyl-2-methylpyrimidine diphosphate + 2-(2-Carboxy-4-methylthiazol-5-yl)ethyl phosphate <=> Thiamin monophosphate + Diphosphate + CO2 (R10712, EC 2.5.1.3). Catalysed by thiamine-phosphate pyrophosphorylase: HWV54_03165, HWV54_05895.
Step 9: Thiamin monophosphate => Thiamin diphosphate. Reaction R00617. No gene is listed for this step.

[Thiamine salvage pathway, HMP/HET => TMP (module M00899, partly present)]
Step 1: 5-(2-Hydroxyethyl)-4-methylthiazole => 4-Methyl-5-(2-phosphooxyethyl)thiazole. Reaction R04448. No gene is listed for this step.
Step 2: New starting compound: 4-Amino-5-hydroxymethyl-2-methylpyrimidine => 4-Amino-2-methyl-5-(phosphooxymethyl)pyrimidine. ATP + 4-Amino-5-hydroxymethyl-2-methylpyrimidine <=> ADP + 4-Amino-2-methyl-5-(phosphooxymethyl)pyrimidine (R03471, EC 2.7.1.49). Catalysed by hydroxymethylpyrimidine/phosphomethylpyrimidine kinase: thiD, HWV54_05890.
Step 3: 4-Amino-2-methyl-5-(phosphooxymethyl)pyrimidine => 4-Amino-5-hydroxymethyl-2-methylpyrimidine diphosphate. Reaction R04509 (thiD, HWV54_05890), as in step 7 of module M00895.
Step 4: 4-Amino-5-hydroxymethyl-2-methylpyrimidine diphosphate + 4-Methyl-5-(2-phosphooxyethyl)thiazole => Thiamin monophosphate. 4-Amino-5-hydroxymethyl-2-methylpyrimidine diphosphate + 4-Methyl-5-(2-phosphooxyethyl)thiazole <=> Diphosphate + Thiamin monophosphate (R03223, EC 2.5.1.3). Catalysed by thiamine-phosphate pyrophosphorylase: HWV54_03165, HWV54_05895.

[Further reactions]
* Thiamine => Thiamin diphosphate. ATP + Thiamine <=> AMP + Thiamin diphosphate (R00619, EC 2.7.6.2). Catalysed by thiamine pyrophosphokinase: HWV54_03250.
* Thiamin diphosphate => Thiamin triphosphate. Thiamin diphosphate + ADP <=> Thiamin triphosphate + AMP (R11319, EC 2.7.4.3). Catalysed by adenylate kinase: HWV54_00925.
* D-Glyceraldehyde 3-phosphate + Pyruvate => 1-Deoxy-D-xylulose 5-phosphate. Pyruvate + D-Glyceraldehyde 3-phosphate <=> 1-Deoxy-D-xylulose 5-phosphate + CO2 (R05636, EC 2.2.1.7). Catalysed by 1-deoxy-D-xylulose-5-phosphate synthase: dxs (HWV54_05630).
* [Enzyme]-cysteine + L-Cysteine => [Enzyme]-S-sulfanylcysteine. [Enzyme]-cysteine + L-Cysteine <=> [Enzyme]-S-sulfanylcysteine + L-Alanine (R07460, EC 2.8.1.7). Catalysed by cysteine desulfurase: HWV54_00490.
